PpGpp biosynthesis in Desulfosporosinus fructosivorans

Class: Purine metabolism. Proteins placed by automatic annotation (unreviewed entries).

Sub-pathway: ppGpp from GTP
Step 1 of 2: GTP diphosphokinase (EC 2.7.6.5). Genes: E4K67_14305 (A0A4Z0R4W6)
  GTP + ATP = guanosine 3'-diphosphate 5'-triphosphate + AMP [RHEA:22088]
